MapMan bin: Carbohydrate metabolism > starch metabolism > biosynthesis > starch synthase activities > granule-bound starch (amylose) synthase
Species: Physcomitrium patens
Database: MapMan bin assignment (MapMan store resource 542)
Identifier: 3.2.2.4.6
Parent bin: Carbohydrate metabolism > starch metabolism > biosynthesis > starch synthase activities

Genes assigned to this bin (2):
- pp3c18_20850v3.1
- pp3c21_3210v3.1
